FAD biosynthesis in Pseudotamlana haliotis

Class: Cofactor biosynthesis. Proteins placed by automatic annotation (unreviewed entries).

Sub-pathway: FAD from FMN
Step 1 of 1: FAD synthase (EC 2.7.7.2); riboflavin kinase (EC 2.7.1.26). Genes: F6U93_07805 (A0A6N6MGG3)
  FMN + ATP + H(+) = FAD + diphosphate [RHEA:17237]
  riboflavin + ATP = FMN + ADP + H(+) [RHEA:14357]
